Organism: Mus musculus (translated from human by orthology)

Regulation collected from pathway and interaction resources:
- Phosphorylation at Thr72 by Mapk3 [SIGNOR; PMID 11809795]
- Phosphorylation at Ser460 by Csnk2a2 [SIGNOR; PMID 10448092]; Csnk2a1 [SIGNOR; PMID 10448092]

Target: Maz
Identifier: P56671
Protein name: Myc-associated zinc finger protein